Selenocompound metabolism in Clostridium cf. saccharolyticum K10
Subsystem of Path2Models BMID000000142265, a genome-scale metabolic model of Clostridium cf. saccharolyticum K10. It holds 7 reactions and 9 genes.
The model assigns no subsystems; reactions are grouped by the KEGG pathway of their KEGG reaction, so a group may be only a fragment of its pathway. Arrows are two-way because the pipeline did not curate directions.

1. Hydrogen selenide:NADP+ oxidoreductase, EC 1.8.1.2, 1.8.1.9
   2 H(+) + 3 H2O + 3 NADP(+) + hydrogen selenide <=> 5 H(+) + selenous acid + 3 NADPH  (intracellular)
   Genes: CLS_08890 or CLS_36880

2. ATP:selenide, water phosphotransferase, EC 2.7.9.3
   H2O + ATP + hydrogen selenide <=> H(+) + selenophosphate + AMP + phosphate  (intracellular)
   Genes: CLS_27700

3. selenophosphate:L-seryl-tRNASec selenium transferase, EC 2.9.1.1
   H(+) + phosphate + L-selenocysteinyl-tRNA(Sec) <=> selenophosphate + L-seryl-tRNA(Sec)  (intracellular)
   Genes: CLS_08960

4. Selenomethionine:tRNAMet ligase (AMP-forming), EC 6.1.1.10
   diphosphate(3-) + AMP + Sem-tRNA(Met) <=> L-selenomethionine + ATP + tRNA(Met)  (intracellular)
   Genes: CLS_02110

5. 5-methyltetrahydropteroyltri-L-glutamate:L-selenohomocysteine Se-methyltransferase, EC 2.1.1.13, 2.1.1.14
   5 H(+) + L-selenomethionine + tetrahydropteroyltri-L-glutamate(4-) <=> 5 H(+) + selenohomocysteine + 5-methyltetrahydropteroyltri-L-glutamate(4-)  (intracellular)
   Genes: CLS_19140

6. Selenocystathionine L-homocysteine-lyase (deaminating), EC 4.4.1.8
   2 H(+) + NH4(+) + pyruvate + selenohomocysteine <=> 2 H(+) + L-selenocystathionine + H2O  (intracellular)
   Genes: CLS_09920 or CLS_24430 or CLS_35470

7. methaneselenol:NADP+ oxidoreductase, EC 1.8.1.9
   2 H2O + 2 NADP(+) + methylselenol <=> 2 H(+) + Methylselenic acid + 2 NADPH  (intracellular)
   Genes: CLS_08890 or CLS_36880

Genes: CLS_08890, CLS_36880, CLS_27700, CLS_02110, CLS_08960, CLS_09920, CLS_24430, CLS_35470, CLS_19140